Protein translocation > chloroplast > inner envelope Sec2 post-import insertion system
Actinidia chinensis, MapMan bin assignment (PLAZA 5.0)

Identifier: 23.1.4
Parent bin: Protein translocation > chloroplast
Child terms with annotated genes: Protein translocation > chloroplast > inner envelope Sec2 post-import insertion system > component SecA2 (1); Protein translocation > chloroplast > inner envelope Sec2 post-import insertion system > component SecY2 (1); Protein translocation > chloroplast > inner envelope Sec2 post-import insertion system > component SecE2 (2)

Protein translocation > chloroplast > inner envelope Sec2 post-import insertion system > component SecA2 (1):
Actinidia15217

Protein translocation > chloroplast > inner envelope Sec2 post-import insertion system > component SecY2 (1):
- Actinidia24888

Protein translocation > chloroplast > inner envelope Sec2 post-import insertion system > component SecE2 (2):
- Actinidia18040
- Actinidia20526
